# Cellular respiration > oxidative phosphorylation > NADH dehydrogenase complex > non-core modules > component NduFS4

Organism: Magnolia biondii
Source: MapMan bin assignment (PLAZA 5.0)

Genes assigned to this bin (1):
- MBI16_g02459_MAGBIO

Identifier: 2.4.1.4.3
Parent bin: Cellular respiration > oxidative phosphorylation > NADH dehydrogenase complex > non-core modules
